Gluconeogenesis in Letharia columbiana

Class: Carbohydrate biosynthesis. Proteins placed by automatic annotation (unreviewed entries).

Member: triose-phosphate isomerase (EC 5.3.1.1). Genes: HO173_000640 (A0A8H6G5G3), HO173_010278 (A0A8H6L110)
  D-glyceraldehyde 3-phosphate = dihydroxyacetone phosphate [RHEA:18585]
Member: phosphoenolpyruvate carboxykinase (ATP) (EC 4.1.1.49). Genes: HO173_010990 (A0A8H6FLS0)
  oxaloacetate + ATP = phosphoenolpyruvate + ADP + CO2 [RHEA:18617]
Member: pyruvate carboxylase (EC 6.4.1.1). Genes: HO173_006028 (A0A8H6L537)
  hydrogencarbonate + pyruvate + ATP = oxaloacetate + ADP + phosphate + H(+) [RHEA:20844]
